Predicted complex ARLN-BCS1L-DEGS1-HSD17B11
Organism: Homo sapiens
Complex Portal accession: CPX-18649

Components:
1. DEGS1 (Sphingolipid delta(4)-desaturase DES1, UniProt O15121)
2. HSD17B11 (Estradiol 17-beta-dehydrogenase 11, UniProt Q8NBQ5)
3. ARLN (Sarcoplasmic/endoplasmic reticulum calcium ATPase regulator ARLN, UniProt Q8WVX3)
4. BCS1L (Mitochondrial chaperone BCS1, UniProt Q9Y276)

hu.MAP: huMAP3_06004.1
Evidence: machine learning method evidence used in automatic assertion (ECO:0008004)